Organism: Brassica oleracea
Source: PlantRegMap
Method: promoter motif matches that lie in conserved elements or pass the FunTFBS conservation filter

Targets with a functional binding site (FunTFBS) (33):
LOC106292646 LOC106295706 LOC106296019 LOC106297318 LOC106297910 LOC106299416 LOC106300814 LOC106305548 LOC106308213 LOC106308495 LOC106309867 LOC106310099 LOC106310690 LOC106312143 LOC106312172 LOC106314565 LOC106314946 LOC106316437 LOC106317839 LOC106318354 LOC106319710 LOC106320557 LOC106322631 LOC106323197 LOC106324433
LOC106327584 LOC106328609 LOC106330166 LOC106331899 LOC106333664 LOC106338475 LOC106338670 LOC106343385

Targets with a motif in a conserved element (162):
LOC106292745, LOC106292967, LOC106293318, LOC106293363, LOC106293434, LOC106293502, LOC106293571, LOC106293704, LOC106294134, LOC106294392, LOC106294871, LOC106294917, LOC106294918, LOC106295371, LOC106295559, LOC106295683, LOC106295702, LOC106295994, LOC106296724, LOC106296759, LOC106297181, LOC106298682, LOC106298733, LOC106298840, LOC106298874,
LOC106299123, LOC106299170, LOC106299572, LOC106299841, LOC106299886, LOC106300231, LOC106301666, LOC106301803, LOC106302138, LOC106302148, LOC106302162, LOC106302884, LOC106303232, LOC106304269, LOC106304411, LOC106305265, LOC106305408, LOC106305465, LOC106305634, LOC106305967, LOC106306233, LOC106307156, LOC106307479, LOC106307663, LOC106308360,
LOC106308735, LOC106309453, LOC106309722, LOC106309739, LOC106310173, LOC106310418, LOC106310838, LOC106311022, LOC106311336, LOC106311371, LOC106311539, LOC106312381, LOC106312428, LOC106313406, LOC106313826, LOC106314592, LOC106314630, LOC106314740, LOC106316144, LOC106316566, LOC106317075, LOC106317125, LOC106317588, LOC106318963, LOC106321068,
LOC106322446, LOC106322686, LOC106322894, LOC106323050, LOC106323078, LOC106323250, LOC106324220, LOC106324530, LOC106324545, LOC106324639, LOC106324643, LOC106325078, LOC106325228, LOC106325316, LOC106325531, LOC106325632, LOC106325802, LOC106325854, LOC106326149, LOC106326736, LOC106327214, LOC106327624, LOC106327777, LOC106327967, LOC106328123,
LOC106328671, LOC106329302, LOC106329347, LOC106329585, LOC106330242, LOC106331338, LOC106331671, LOC106331895, LOC106332270, LOC106332277, LOC106332445, LOC106332511, LOC106332859, LOC106333171, LOC106333327, LOC106333454, LOC106333747, LOC106333808, LOC106333837, LOC106334126, LOC106334141, LOC106334331, LOC106334874, LOC106334925, LOC106335788,
LOC106336492, LOC106336832, LOC106336934, LOC106336942, LOC106336987, LOC106337103, LOC106338060, LOC106339257, LOC106339323, LOC106339398, LOC106340046, LOC106340192, LOC106340443, LOC106340717, LOC106340754, LOC106340915, LOC106342256, LOC106342405, LOC106342429, LOC106342480, LOC106342799, LOC106342962, LOC106343016, LOC106343234, LOC106343903,
LOC106344735, LOC106344982, nad2, nad4L, orf257, rpl16, rps7, TRNAK-UUU, TRNAL-AAG, TRNAP-UGG, TRNAR-ACG, trnN

Regulon: LOC106340061 targets
Product: agamous-like MADS-box protein AGL6
